Organism: Oreotrochilus melanogaster. Proteins placed by automatic annotation (unreviewed entries).

Member: [heparan sulfate]-glucosamine N-sulfotransferase (EC 2.8.2.8). Genes: Ndst1 (OREMEL_R00220, A0A7L3NEM4)
  alpha-D-glucosaminyl-[heparan sulfate](n) + 3'-phosphoadenylyl sulfate = N-sulfo-alpha-D-glucosaminyl-[heparan sulfate](n) + adenosine 3',5'-bisphosphate + 2 H(+) [RHEA:21980]
Member: protein xylosyltransferase (EC 2.4.2.26). Genes: Xylt1 (OREMEL_R11469, A0A7L3N5D0), Xylt2 (OREMEL_R00935, A0A7L3NLI3)
  L-seryl-[protein] + UDP-alpha-D-xylose = 3-O-(beta-D-xylosyl)-L-seryl-[protein] + UDP + H(+) [RHEA:50192]
Other members. Genes: Ndst2 (OREMEL_R04184, A0A7L3MVM4), Ndst3 (OREMEL_R06938, A0A7L3MZ16), Ndst4 (OREMEL_R02970, A0A7L3N0I2)

Pathway: heparan sulfate biosynthesis (glycan metabolism) in Oreotrochilus melanogaster.
